7,8-dihydroneopterin triphosphate biosynthesis in Acetobacter pomorum

Class: Cofactor biosynthesis. Proteins placed by automatic annotation (unreviewed entries).

Sub-pathway: 7,8-dihydroneopterin triphosphate from GTP
Step 1 of 1: GTP cyclohydrolase I (EC 3.5.4.16). Genes: folE (CSR02_13300, A0A2G4R921), folE (CSR02_05135, A0A2G4RDN3)
  GTP + H2O = 7,8-dihydroneopterin 3'-triphosphate + formate + H(+) [RHEA:17473]
